Thiamine diphosphate biosynthesis in Bacillus pumilus SAFR-032

Class: Cofactor biosynthesis. Proteins placed by automatic annotation (unreviewed entries).

Sub-pathway: thiamine diphosphate from thiamine phosphate
Step 1 of 1: thiamine-phosphate kinase (EC 2.7.4.16). Genes: thiL (BPUM_0521, A8FAE9)
  thiamine phosphate + ATP = thiamine diphosphate + ADP [RHEA:15913]

Not placed at a step:
Member: glycine oxidase (EC 1.4.3.19). Genes: BPUM_1096 (A8FC13)
  glycine + O2 + H2O = glyoxylate + H2O2 + NH4(+) [RHEA:11532]
Member: aminopyrimidine aminohydrolase (EC 3.5.99.2). Genes: BPUM_1094 (A8FC11), BPUM_3574 (A8FJ01)
  4-amino-5-aminomethyl-2-methylpyrimidine + H2O = 4-amino-5-hydroxymethyl-2-methylpyrimidine + NH4(+) [RHEA:31799]
  thiamine + H2O = 5-(2-hydroxyethyl)-4-methylthiazole + 4-amino-5-hydroxymethyl-2-methylpyrimidine + H(+) [RHEA:17509]
